Organism: Bartonella koehlerae C-29. Proteins placed by automatic annotation (unreviewed entries).

Sub-pathway: N-formimidoyl-L-glutamate from L-histidine
Step 1 of 3: histidine ammonia-lyase (EC 4.3.1.3). Genes: hutH (O9A_00867, A0A067WI48)
  L-histidine = trans-urocanate + NH4(+) [RHEA:21232]

Pathway: L-histidine degradation into L-glutamate (amino-acid degradation) in Bartonella koehlerae C-29.
